Organism: Caldisphaera lagunensis DSM 15908, genome GCF_000317795.1 (Crenarchaeota); 1 of 11 orthologous groups of one pathway present.

- PrsA, Phosphoribosylpyrophosphate synthetase (COG0462; EC 2.7.6.1): CALAG_RS02830 (WP_015232235.1, 297 aa)
  D-ribose 5-phosphate + ATP = 5-phospho-alpha-D-ribose 1-diphosphate + AMP + H(+)
Not found in this genome: HisG (COG0040), HisI2 (COG0140), HisI1 (COG0139), HisA (COG0106), HisF (COG0107), HisH (COG0118), HisB2 (COG0131), HisB1/GmhB (COG0241), HIS2 (COG1387), HisD (COG0141)

Pathway or system: Histidine biosynthesis.
